A KEGG organism pathway
Organism: Desulfobaculum bizertense (Prokaryotes > Bacteria > Thermodesulfobacteriota > Desulfobaculum)
Projected from a reference pathway through KEGG orthologs, so not all of it need apply to this organism.

Genes
  LWC08_10770: anthranilate synthase component I family protein [K01657; EC 4.1.3.27]
  LWC08_10765: aminodeoxychorismate/anthranilate synthase component II [K01658; EC 4.1.3.27]
  LWC08_02330: ABC transporter ATP-binding protein [K02052]
  LWC08_02405: ABC transporter substrate-binding protein [K01999]
  LWC08_07145: ABC transporter substrate-binding protein [K01999]
  LWC08_10595: ABC transporter substrate-binding protein [K01999]
  LWC08_10590: branched-chain amino acid ABC transporter permease [K01997]
  LWC08_10585: branched-chain amino acid ABC transporter permease [K01998]
  LWC08_10580: ABC transporter ATP-binding protein [K01995]
  LWC08_10575: ABC transporter ATP-binding protein [K01996]
  LWC08_07330: long-chain fatty acid--CoA ligase [K01897; EC 6.2.1.3]
  ribD (LWC08_13245): bifunctional diaminohydroxyphosphoribosylaminopyrimidine deaminase/5-amino-6-(5-phosphoribosylamino)uracil reductase RibD [K11752; EC 3.5.4.26, 1.1.1.193]
  LWC08_08035: DMT family transporter [K09936]
  LWC08_06170: peptide-binding protein [K02035]
  LWC08_12560: ABC transporter substrate-binding protein [K02035]
  LWC08_10220: ABC transporter permease [K02033]
  LWC08_12555: ABC transporter permease [K02033]
  LWC08_10225: ABC transporter permease [K02034]
  LWC08_12550: ABC transporter permease [K02034]
  LWC08_13165: ABC transporter ATP-binding protein [K02031]
  LWC08_12005: ATP-binding cassette domain-containing protein [K02032]
  LWC08_12535: ATP-binding cassette domain-containing protein [K02032]
  yidC (LWC08_13460): membrane protein insertase YidC [K03217]
  secE (LWC08_07960): preprotein translocase subunit SecE [K03073]
  secG (LWC08_04460): preprotein translocase subunit SecG [K03075]
  secY (LWC08_07795): preprotein translocase subunit SecY [K03076]
  yajC (LWC08_04505): preprotein translocase subunit YajC [K03210]
  secA (LWC08_14525): preprotein translocase subunit SecA [K03070; EC 7.4.2.8]
  ftsY (LWC08_12660): signal recognition particle-docking protein FtsY [K03110]
  ffh (LWC08_14435): signal recognition particle protein [K03106; EC 3.6.5.4]

The pathway described above: Quorum sensing - Desulfobaculum bizertense
KEGG pathway pbiz02024
Class: Cellular Processes > Cellular community - prokaryotes
